Phosphatidylinositol signaling system - Coccinella septempunctata (seven-spotted ladybird)
KEGG pathway cset04070
Organism: Coccinella septempunctata (seven-spotted ladybird) (Eukaryotes > Animals > Insects > Coleoptera)
Genes are placed on KEGG's reference pathway by orthology. The organism may not use every step.
Class: Environmental Information Processing > Signal transduction

Reactions
  1D-myo-Inositol 3-phosphate => myo-Inositol. 1D-myo-Inositol 3-phosphate + H2O <=> myo-Inositol + Orthophosphate (R01187, EC 3.1.3.25). Catalysed by myo-inositol-1(or 4)-monophosphatase: 123319561.
  myo-Inositol + CDP-diacylglycerol => 1-Phosphatidyl-D-myo-inositol. CDP-diacylglycerol + myo-Inositol <=> CMP + 1-Phosphatidyl-D-myo-inositol (R01802, EC 2.7.8.11). Catalysed by CDP-diacylglycerol--inositol 3-phosphatidyltransferase: 123320293.
  1-Phosphatidyl-D-myo-inositol => 1,2-Diacyl-sn-glycerol + Inositol 1-phosphate. 1-Phosphatidyl-D-myo-inositol + H2O <=> Inositol 1-phosphate + 1,2-Diacyl-sn-glycerol (R03332, EC 3.1.4.11). Catalysed by phosphatidylinositol phospholipase C, gamma-1: sl (123307246); phosphatidylinositol phospholipase C, beta: Plc21C (123309406), norpA (123309455); phosphatidylinositol phospholipase C, epsilon: 123318554.
  Inositol 1-phosphate => myo-Inositol. Inositol 1-phosphate + H2O <=> myo-Inositol + Orthophosphate (R01185, EC 3.1.3.25). Catalysed by myo-inositol-1(or 4)-monophosphatase: 123319561.
  1,2-Diacyl-sn-glycerol => Phosphatidate. ATP + 1,2-Diacyl-sn-glycerol <=> ADP + Phosphatidate (R02240, EC 2.7.1.107). Catalysed by diacylglycerol kinase (ATP): 123311413, Dgk (123307624), 123315838, Dgkepsilon (123317362), rdgA (123318010).
  Phosphatidate => CDP-diacylglycerol. CTP + Phosphatidate <=> Diphosphate + CDP-diacylglycerol (R01799, EC 2.7.7.41). Catalysed by phosphatidate cytidylyltransferase: Gr83 (123312123), 123310664.
  1-Phosphatidyl-D-myo-inositol => 1-Phosphatidyl-1D-myo-inositol 4-phosphate. ATP + 1-Phosphatidyl-D-myo-inositol <=> ADP + 1-Phosphatidyl-1D-myo-inositol 4-phosphate (R03361, EC 2.7.1.67). Catalysed by phosphatidylinositol 4-kinase A: Pi4KIIIalpha (123319861); phosphatidylinositol 4-kinase type 2: Pi4KIIalpha (123312452); phosphatidylinositol 4-kinase B: fwd (123318656).
  1-Phosphatidyl-1D-myo-inositol 4-phosphate => 1-Phosphatidyl-D-myo-inositol 4,5-bisphosphate. ATP + 1-Phosphatidyl-1D-myo-inositol 4-phosphate <=> ADP + 1-Phosphatidyl-D-myo-inositol 4,5-bisphosphate (R03469, EC 2.7.1.68). Catalysed by 1-phosphatidylinositol-4-phosphate 5-kinase: PIP4K (123320827), PIP5K59B (123308718).
  1-Phosphatidyl-D-myo-inositol 4,5-bisphosphate => D-myo-Inositol 1,4,5-trisphosphate + 1,2-Diacyl-sn-glycerol. 1-Phosphatidyl-D-myo-inositol 4,5-bisphosphate + H2O <=> D-myo-Inositol 1,4,5-trisphosphate + 1,2-Diacyl-sn-glycerol (R03435, EC 3.1.4.11). Catalysed by phosphatidylinositol phospholipase C, gamma-1: sl; phosphatidylinositol phospholipase C, beta: Plc21C, norpA; phosphatidylinositol phospholipase C, epsilon: 123318554.
  D-myo-Inositol 1,4,5-trisphosphate => 1D-myo-Inositol 1,4-bisphosphate. D-myo-Inositol 1,4,5-trisphosphate + H2O <=> 1D-myo-Inositol 1,4-bisphosphate + Orthophosphate (R03394, EC 3.1.3.56). Catalysed by inositol polyphosphate 5-phosphatase INPP5A: 5PtaseI (123314465).
  1D-myo-Inositol 1,4-bisphosphate => myo-Inositol 4-phosphate. 1D-myo-Inositol 1,3,4-trisphosphate + H2O <=> D-myo-Inositol 3,4-bisphosphate + Orthophosphate (R03427, EC 3.1.3.57). Catalysed by inositol polyphosphate 1-phosphatase: Ipp (123319337).
  myo-Inositol 4-phosphate => myo-Inositol. myo-Inositol 4-phosphate + H2O <=> myo-Inositol + Orthophosphate (R01186, EC 3.1.3.25). Catalysed by myo-inositol-1(or 4)-monophosphatase: 123319561.
  D-myo-Inositol 1,4,5-trisphosphate => 1D-myo-Inositol 1,3,4,5-tetrakisphosphate. ATP + D-myo-Inositol 1,4,5-trisphosphate <=> ADP + 1D-myo-Inositol 1,3,4,5-tetrakisphosphate (R03433, EC 2.7.1.127). Catalysed by 1D-myo-inositol-triphosphate 3-kinase: IP3K1 (123314071), IP3K2 (123310129).
  1D-myo-Inositol 1,3,4,5-tetrakisphosphate => 1D-myo-Inositol 1,3,4-trisphosphate. 1D-myo-Inositol 1,3,4,5-tetrakisphosphate + H2O <=> 1D-myo-Inositol 1,3,4-trisphosphate + Orthophosphate (R03430, EC 3.1.3.56). Catalysed by inositol polyphosphate 5-phosphatase INPP5A: 5PtaseI.
  1D-myo-Inositol 1,3,4-trisphosphate => D-myo-Inositol 3,4-bisphosphate. 1D-myo-Inositol 1,4-bisphosphate + H2O <=> myo-Inositol 4-phosphate + Orthophosphate (R03393, EC 3.1.3.57). Catalysed by inositol polyphosphate 1-phosphatase: Ipp.
  1D-myo-Inositol 1,3,4-trisphosphate => 1D-myo-Inositol 1,3,4,6-tetrakisphosphate. ATP + 1D-myo-Inositol 1,3,4-trisphosphate <=> ADP + 1D-myo-Inositol 1,3,4,6-tetrakisphosphate (R03429, EC 2.7.1.159). Catalysed by inositol-1,3,4-trisphosphate 5/6-kinase / inositol-tetrakisphosphate 1-kinase: 123314815.
  1D-myo-Inositol 1,3,4,6-tetrakisphosphate => 1D-myo-Inositol 1,3,4,5,6-pentakisphosphate. ATP + 1D-myo-Inositol 1,3,4,6-tetrakisphosphate <=> ADP + 1D-myo-Inositol 1,3,4,5,6-pentakisphosphate (R03478, EC 2.7.1.140). Catalysed by inositol-polyphosphate multikinase: Ipk2 (123316400).
  1D-myo-Inositol 1,3,4,5,6-pentakisphosphate => Phytic acid. Phytic acid + ADP <=> 1D-myo-Inositol 1,3,4,5,6-pentakisphosphate + ATP (R05202, EC 2.7.1.158). Catalysed by inositol-pentakisphosphate 2-kinase: Ipk1 (123314557).
  Phytic acid => 1-Diphosinositol pentakisphosphate. ATP + Phytic acid <=> ADP + 1-Diphosinositol pentakisphosphate (R05799, EC 2.7.4.24). Catalysed by inositol-hexakisphosphate/diphosphoinositol-pentakisphosphate 1-kinase: l(1)G0196 (123306679).
  1-Diphosinositol pentakisphosphate => 1D-myo-Inositol 1,5-bis(diphosphate) 2,3,4,6-tetrakisphosphate. ATP + 1-Diphosinositol pentakisphosphate <=> ADP + 1D-myo-Inositol 1,5-bis(diphosphate) 2,3,4,6-tetrakisphosphate (R10548, EC 2.7.4.21). Catalysed by inositol-hexakisphosphate 5-kinase: Ip6k (123312772).
  Phytic acid => 5-PP-InsP5. ATP + Phytic acid <=> ADP + 5-PP-InsP5 (R09087, EC 2.7.4.21). Catalysed by inositol-hexakisphosphate 5-kinase: Ip6k.
  5-PP-InsP5 => 1D-myo-Inositol 1,5-bis(diphosphate) 2,3,4,6-tetrakisphosphate. ATP + 5-PP-InsP5 <=> ADP + 1D-myo-Inositol 1,5-bis(diphosphate) 2,3,4,6-tetrakisphosphate (R08964, EC 2.7.4.24). Catalysed by inositol-hexakisphosphate/diphosphoinositol-pentakisphosphate 1-kinase: l(1)G0196.
  1D-myo-Inositol 1,3,4,5-tetrakisphosphate => 1D-myo-Inositol 1,3,4,5,6-pentakisphosphate. ATP + 1D-myo-Inositol 1,3,4,5-tetrakisphosphate <=> ADP + 1D-myo-Inositol 1,3,4,5,6-pentakisphosphate (R10953, EC 2.7.1.151). Catalysed by inositol-polyphosphate multikinase: Ipk2.
  D-myo-Inositol 1,4,5-trisphosphate => 1D-myo-Inositol 1,4,5,6-tetrakisphosphate. ATP + D-myo-Inositol 1,4,5-trisphosphate <=> ADP + 1D-myo-Inositol 1,4,5,6-tetrakisphosphate (R05800, EC 2.7.1.151). Catalysed by inositol-polyphosphate multikinase: Ipk2.
  1D-myo-Inositol 1,4,5,6-tetrakisphosphate => 1D-myo-Inositol 1,3,4,5,6-pentakisphosphate. ATP + 1D-myo-Inositol 1,4,5,6-tetrakisphosphate <=> ADP + 1D-myo-Inositol 1,3,4,5,6-pentakisphosphate (R05801, EC 2.7.1.151). Catalysed by inositol-polyphosphate multikinase: Ipk2.
  1-Phosphatidyl-D-myo-inositol 4,5-bisphosphate => 1-Phosphatidyl-1D-myo-inositol 4-phosphate. 1-Phosphatidyl-D-myo-inositol 4,5-bisphosphate + H2O <=> 1-Phosphatidyl-1D-myo-inositol 4-phosphate + Orthophosphate (R04404, EC 3.1.3.36). Catalysed by inositol polyphosphate 5-phosphatase INPP5B/F: Ocrl (123314480); inositol polyphosphate 5-phosphatase INPP5E: 123317380; synaptojanin: 123311079.
  1-Phosphatidyl-1D-myo-inositol 4-phosphate => 1-Phosphatidyl-1D-myo-inositol 3,4-bisphosphate. ATP + 1-Phosphatidyl-1D-myo-inositol 4-phosphate <=> ADP + 1-Phosphatidyl-1D-myo-inositol 3,4-bisphosphate (R05795, EC 2.7.1.154). Catalysed by phosphatidylinositol-4-phosphate 3-kinase: Pi3K68D (123318763); phosphoinositide-3-kinase regulatory subunit alpha/beta/delta: 123321433, 123315220.
  1-Phosphatidyl-1D-myo-inositol 3-phosphate => 1-Phosphatidyl-D-myo-inositol. 1-Phosphatidyl-1D-myo-inositol 3-phosphate + H2O <=> 1-Phosphatidyl-D-myo-inositol + Orthophosphate (R03363, EC 3.1.3.67). Catalysed by phosphatidylinositol-3,4,5-trisphosphate 3-phosphatase and dual-specificity protein phosphatase PTEN: Pten (123316413).
  1-Phosphatidyl-D-myo-inositol => 1-Phosphatidyl-1D-myo-inositol 3-phosphate. ATP + 1-Phosphatidyl-D-myo-inositol <=> ADP + 1-Phosphatidyl-1D-myo-inositol 3-phosphate (R03362, EC 2.7.1.137, 2.7.1.154). Catalysed by phosphatidylinositol 3-kinase: Pi3K59F (123318617); phosphatidylinositol-4-phosphate 3-kinase: Pi3K68D; phosphoinositide-3-kinase regulatory subunit alpha/beta/delta: 123321433, 123315220.
  1-Phosphatidyl-1D-myo-inositol 3-phosphate => 1-Phosphatidyl-1D-myo-inositol 3,5-bisphosphate. ATP + 1-Phosphatidyl-1D-myo-inositol 3-phosphate <=> ADP + 1-Phosphatidyl-1D-myo-inositol 3,5-bisphosphate (R05802, EC 2.7.1.150). Catalysed by 1-phosphatidylinositol-3-phosphate 5-kinase: 123320209.
  1-Phosphatidyl-1D-myo-inositol 3,5-bisphosphate => 1-Phosphatidyl-1D-myo-inositol 5-phosphate. 1-Phosphatidyl-1D-myo-inositol 3,5-bisphosphate + H2O <=> 1-Phosphatidyl-1D-myo-inositol 5-phosphate + Orthophosphate (R10928, EC 3.1.3.95). Catalysed by myotubularin-related protein 1/2: mtm (123316161); myotubularin-related protein 3/4: 123320213; myotubularin-related protein 6/7/8: Mtmr6 (123309885); myotubularin-related protein 14: EDTP (123321392).
  1-Phosphatidyl-1D-myo-inositol 5-phosphate => 1-Phosphatidyl-D-myo-inositol 4,5-bisphosphate. ATP + 1-Phosphatidyl-1D-myo-inositol 5-phosphate <=> ADP + 1-Phosphatidyl-D-myo-inositol 4,5-bisphosphate (R05803, EC 2.7.1.149). Catalysed by 1-phosphatidylinositol-5-phosphate 4-kinase: PIP4K.
  1-Phosphatidyl-D-myo-inositol 4,5-bisphosphate => Phosphatidylinositol-3,4,5-trisphosphate. ATP + 1-Phosphatidyl-D-myo-inositol 4,5-bisphosphate <=> ADP + Phosphatidylinositol-3,4,5-trisphosphate (R04545, EC 2.7.1.153). Catalysed by phosphatidylinositol-4,5-bisphosphate 3-kinase catalytic subunit alpha/beta/delta: Pi3K92E (123312886); phosphoinositide-3-kinase regulatory subunit alpha/beta/delta: 123321433, 123315220.
  Phosphatidylinositol-3,4,5-trisphosphate => 1-Phosphatidyl-D-myo-inositol 4,5-bisphosphate. Phosphatidylinositol-3,4,5-trisphosphate + H2O <=> 1-Phosphatidyl-D-myo-inositol 4,5-bisphosphate + Orthophosphate (R04513, EC 3.1.3.67). Catalysed by phosphatidylinositol-3,4,5-trisphosphate 3-phosphatase and dual-specificity protein phosphatase PTEN: Pten.
  1-Phosphatidyl-D-myo-inositol 4,5-bisphosphate => 1-Phosphatidyl-1D-myo-inositol 5-phosphate. 1-Phosphatidyl-D-myo-inositol 4,5-bisphosphate + H2O <=> 1-Phosphatidyl-1D-myo-inositol 5-phosphate + Orthophosphate (R08981, EC 3.1.3.78). Catalysed by phosphatidylinositol-4,5-bisphosphate 4-phosphatase: 123318730.
  Phosphatidylinositol-3,4,5-trisphosphate => 1-Phosphatidyl-1D-myo-inositol 3,4-bisphosphate. Phosphatidylinositol-3,4,5-trisphosphate + H2O <=> 1-Phosphatidyl-1D-myo-inositol 3,4-bisphosphate + Orthophosphate (R09827, EC 3.1.3.36). Catalysed by inositol polyphosphate 5-phosphatase INPP5B/F: Ocrl; inositol polyphosphate 5-phosphatase INPP5E: 123317380; synaptojanin: 123311079.
  1-Phosphatidyl-1D-myo-inositol 4-phosphate => 1,2-Diacyl-sn-glycerol + 1D-myo-Inositol 1,4-bisphosphate. 1-Phosphatidyl-1D-myo-inositol 4-phosphate + H2O <=> 1D-myo-Inositol 1,4-bisphosphate + 1,2-Diacyl-sn-glycerol (R10952, EC 3.1.4.11). Catalysed by phosphatidylinositol phospholipase C, gamma-1: sl; phosphatidylinositol phospholipase C, beta: Plc21C, norpA; phosphatidylinositol phospholipase C, epsilon: 123318554.
  1-Phosphatidyl-1D-myo-inositol 4-phosphate => 1-Phosphatidyl-D-myo-inositol. 1-Phosphatidyl-1D-myo-inositol 4-phosphate + H2O <=> 1-Phosphatidyl-D-myo-inositol + Orthophosphate (R11680, EC 3.1.3.-). Catalysed by phosphatidylinositol 4-phosphatase: 123307897; phosphatidylinositol 4-phosphatase: sp3 (123313443).
  1-Phosphatidyl-D-myo-inositol => 1-Phosphatidyl-1D-myo-inositol 5-phosphate. ATP + 1-Phosphatidyl-D-myo-inositol <=> ADP + 1-Phosphatidyl-1D-myo-inositol 5-phosphate (R10951, EC 2.7.1.150). Catalysed by 1-phosphatidylinositol-3-phosphate 5-kinase: 123320209.

Other genes on the map
  123312984: putative inositol monophosphatase 3 [K15759; EC 3.1.3.7]
  Itpr (123322119): inositol 1,4,5-trisphosphate receptor isoform X1 [K04958]
  123313277: protein kinase C, brain isozyme-like [K02677; EC 2.7.11.13]
  Eip63F-1 (123314468): calcium-binding protein E63-1 isoform X1 [K02183]
  123315242: calmodulin-like [K02183]
  123315243: calmodulin-2/4-like [K02183]
  123315245: calmodulin-A-like [K02183]
  123319219: calmodulin [K02183]
